Organism: Nocardioides oleivorans. Proteins placed by automatic annotation (unreviewed entries).

Sub-pathway: dUMP from dCTP
Step 1 of 1: dCTP deaminase (dUMP-forming) (EC 3.5.4.30). Genes: dcd (EUA93_08385, A0A4Q2RYJ9)
  dCTP + 2 H2O = dUMP + NH4(+) + diphosphate [RHEA:19205]

Sub-pathway: dUMP from dCTP (dUTP route)
Step 2 of 2: dUTP diphosphatase (EC 3.6.1.23). Genes: dut (EUA93_17170, A0A4Q2RS61)
  dUTP + H2O = dUMP + diphosphate + H(+) [RHEA:10248]

Pathway: dUMP biosynthesis (pyrimidine metabolism) in Nocardioides oleivorans.
